Glycerol degradation via glycerol kinase pathway in Pseudomonas leptonychotis

Class: Polyol metabolism. Proteins placed by automatic annotation (unreviewed entries).

Sub-pathway: sn-glycerol 3-phosphate from glycerol
Step 1 of 1: glycerol kinase (EC 2.7.1.30). Genes: glpK (D8779_00930, A0A4T2A0T9)
  glycerol + ATP = sn-glycerol 3-phosphate + ADP + H(+) [RHEA:21644]
